Organism: Petunia axillaris
Source: MapMan bin assignment (PLAZA 5.0)

Genes assigned to this bin (1):
- Peaxi162Scf00385g01220

MapMan bin: RNA processing > RNA surveillance > exosome complex > associated co-factor activities > SUPERKILLER (SKI) regulation complex > component SKI3
Identifier: 16.4.1.2.6.2
Parent bin: RNA processing > RNA surveillance > exosome complex > associated co-factor activities > SUPERKILLER (SKI) regulation complex
